UDP-alpha-D-glucuronate biosynthesis in Blastopirellula marina

Class: Nucleotide-sugar biosynthesis. Proteins placed by automatic annotation (unreviewed entries).

Sub-pathway: UDP-alpha-D-glucuronate from UDP-alpha-D-glucose
Step 1 of 1: UDP-glucose 6-dehydrogenase (EC 1.1.1.22). Genes: C5Y83_15855 (A0A2S8FRZ5), C5Y96_00665 (A0A2S8G9X3), C5Y93_22105 (A0A2S8GHT4), C5Y93_11070 (A0A2S8GNV3), C5Y93_02780 (A0A2S8GT62)
  UDP-alpha-D-glucose + 2 NAD(+) + H2O = UDP-alpha-D-glucuronate + 2 NADH + 3 H(+) [RHEA:23596]
